Organism: Lysinibacillus composti. Proteins placed by automatic annotation (unreviewed entries).

Sub-pathway: (4-hydroxyphenyl)pyruvate from prephenate (NAD(+) route)
Step 1 of 1: prephenate dehydrogenase (EC 1.3.1.12). Genes: EBB45_11950 (A0A3N9UDG4)
  prephenate + NAD(+) = 3-(4-hydroxyphenyl)pyruvate + CO2 + NADH [RHEA:13869]

Pathway: L-tyrosine biosynthesis (amino-acid biosynthesis) in Lysinibacillus composti.
